# Arginine biosynthesis - Ruminiclostridium cellulolyticum
KEGG pathway cce00220
Organism: Ruminiclostridium cellulolyticum (Prokaryotes > Bacteria > Clostridia > Ruminiclostridium)
The steps and any description are KEGG's general ones. This genome's genes are matched to them by orthology.
Class: Metabolism > Amino acid metabolism

[Ornithine biosynthesis, glutamate => ornithine (module M00028, complete in this genome)]
Step 1: L-Glutamate => N-Acetyl-L-glutamate. Acetyl-CoA + L-Glutamate <=> CoA + N-Acetyl-L-glutamate (R00259, EC 2.3.1.1). Catalysed by glutamate N-acetyltransferase / amino-acid N-acetyltransferase: Ccel_2098.
Step 2: N-Acetyl-L-glutamate => N-Acetyl-L-glutamate 5-phosphate. ATP + N-Acetyl-L-glutamate <=> ADP + N-Acetyl-L-glutamate 5-phosphate (R02649, EC 2.7.2.8). Catalysed by acetylglutamate kinase: Ccel_2911.
Step 3: N-Acetyl-L-glutamate 5-phosphate => N-Acetyl-L-glutamate 5-semialdehyde. N-Acetyl-L-glutamate 5-semialdehyde + Orthophosphate + NADP+ <=> N-Acetyl-L-glutamate 5-phosphate + NADPH + H+ (R03443, EC 1.2.1.38). Catalysed by N-acetyl-gamma-glutamyl-phosphate reductase: Ccel_2910.
Step 4: N-Acetyl-L-glutamate 5-semialdehyde => N-Acetylornithine. N-Acetylornithine + 2-Oxoglutarate <=> N-Acetyl-L-glutamate 5-semialdehyde + L-Glutamate (R02283, EC 2.6.1.11). Catalysed by acetylornithine/N-succinyldiaminopimelate aminotransferase: Ccel_1612, Ccel_2912.
Step 5: N-Acetylornithine <=> L-Ornithine. N-Acetylornithine + L-Glutamate <=> L-Ornithine + N-Acetyl-L-glutamate (R02282, EC 2.3.1.35). Catalysed by glutamate N-acetyltransferase / amino-acid N-acetyltransferase: Ccel_2098.

[Arginine biosynthesis, ornithine => arginine (module M00844, complete in this genome)]
Step 1: Carbamoyl phosphate + L-Ornithine => L-Citrulline. Carbamoyl phosphate + L-Ornithine <=> Orthophosphate + L-Citrulline (R01398, EC 2.1.3.3). Catalysed by ornithine carbamoyltransferase: Ccel_2915.
Step 2: L-Citrulline + L-Aspartate => N-(L-Arginino)succinate. ATP + L-Citrulline + L-Aspartate <=> AMP + Diphosphate + N-(L-Arginino)succinate (R01954, EC 6.3.4.5). Catalysed by argininosuccinate synthase: Ccel_1345.
Step 3: N-(L-Arginino)succinate => L-Arginine + Fumarate. N-(L-Arginino)succinate <=> Fumarate + L-Arginine (R01086, EC 4.3.2.1). Catalysed by argininosuccinate lyase: Ccel_1344.

[Ornithine-ammonia cycle (module M00978, partly present)]
Step 1: Ammonia => L-Glutamine. ATP + L-Glutamate + Ammonia <=> ADP + Orthophosphate + L-Glutamine (R00253, EC 6.3.1.2). Catalysed by glutamine synthetase: Ccel_0561.
Step 2: L-Glutamine => Carbamoyl phosphate. 2 ATP + L-Glutamine + HCO3- + H2O <=> 2 ADP + Orthophosphate + L-Glutamate + Carbamoyl phosphate (R00575, EC 6.3.5.5). Catalysed by carbamoyl-phosphate synthase large subunit: Ccel_0616, Ccel_2914; carbamoyl-phosphate synthase small subunit: Ccel_0615, Ccel_2913.
Step 3: Carbamoyl phosphate => L-Citrulline. Reaction R01398 (Ccel_2915), as in step 1 of module M00844.
Step 4: L-Citrulline => N-(L-Arginino)succinate. Reaction R01954 (Ccel_1345), as in step 2 of module M00844.
Step 5: N-(L-Arginino)succinate => L-Arginine. Reaction R01086 (Ccel_1344), as in step 3 of module M00844.
Step 6: L-Arginine => CO2 + Ammonia. Reaction R13308. No gene is listed for this step.

[Further reactions]
  L-Glutamate <=> Ammonia. L-Glutamate + NADP+ + H2O <=> 2-Oxoglutarate + Ammonia + NADPH + H+ (R00248, EC 1.4.1.4). Catalysed by glutamate dehydrogenase (NADP+): Ccel_2430.
  L-Arginine <=> L-Citrulline. L-Arginine + H2O <=> L-Citrulline + Ammonia (R00552, EC 3.5.3.6). Catalysed by arginine deiminase: Ccel_3384.
  L-Glutamine => Ammonia. L-Glutamine + H2O <=> L-Glutamate + Ammonia (R00256, EC 6.3.5.5). Catalysed by carbamoyl-phosphate synthase large subunit: Ccel_0616, Ccel_2914; carbamoyl-phosphate synthase small subunit: Ccel_0615, Ccel_2913.
  2-Oxoglutarate => L-Glutamate. L-Aspartate + 2-Oxoglutarate <=> Oxaloacetate + L-Glutamate (R00355, EC 2.6.1.1). Catalysed by aspartate aminotransferase: Ccel_1965.

[Compounds on the reference map, across all species]
CO2; Ammonia; L-Glutamate; 2-Oxoglutarate; L-Aspartate; L-Arginine; L-Glutamine; L-Ornithine; Urea; Fumarate; Carbamoyl phosphate; L-Citrulline; N-Acetylornithine; N-Acetyl-L-glutamate; Urea-1-carboxylate; N-Acetyl-L-glutamate 5-semialdehyde; N-(L-Arginino)succinate; N-Acetyl-L-glutamate 5-phosphate; N-Acetyl-L-citrulline; LysW-L-glutamate; LysW-L-glutamyl 5-phosphate; LysW-L-glutamate 5-semialdehyde; LysW-L-ornithine

[Modules complete in this genome]
  Ornithine biosynthesis, glutamate => ornithine (M00028)
  Arginine biosynthesis, ornithine => arginine (M00844)

[Related pathways]
  Citrate cycle (TCA cycle); Pyrimidine metabolism; Alanine, aspartate and glutamate metabolism; Arginine and proline metabolism; D-Amino acid metabolism; Nitrogen metabolism
